Aminobenzoate degradation in Brucella canis (strain ATCC 23365 / NCTC 10854)
Subsystem of Path2Models BMID000000140797, a genome-scale metabolic model of Brucella canis (strain ATCC 23365 / NCTC 10854). It holds 10 reactions and 14 genes.
The model assigns no subsystems; reactions are grouped by the KEGG pathway of their KEGG reaction, so a group may be only a fragment of its pathway. Arrows are two-way because the pipeline did not curate directions.

1. (S)-3-Hydroxybutanoyl-CoA hydro-lyase (MNXR1863_i), EC 4.2.1.-, 4.2.1.116, 4.2.1.17, 4.2.1.55
   H2O + crotonoyl-CoA(4-) ⇌ (S)-3-hydroxybutanoyl-CoA(4-)  (intracellular)
   Genes: BCAN_RS10095 or BCAN_RS13775 or MetaCyc_GJ7I_2427_MONOMER or MetaCyc_GJ7I_3303_MONOMER or MetaCyc_GJ7I_16_MONOMER or MetaCyc_GJ7I_413_MONOMER or MetaCyc_GJ7I_2073_MONOMER or MetaCyc_GJ7I_2206_MONOMER

2. 4-Nitrophenyl phosphate phosphohydrolase (MNXR6332_i), EC 3.1.3.1, 3.1.3.2, 3.1.3.41
   H2O + 4-nitrophenyl phosphate ⇌ H(+) + 4-nitrophenolate + phosphate  (intracellular)
   Genes: phoA

3. R07697 (MNXR17476_i), EC 1.14.-.-
   boric acid + phenol ⇌ phenylboronic acid + dioxygen  (intracellular)
   Genes: BCAN_RS11890

4. R05265 (MNXR15996_i), EC 1.14.-.-
   3 H(+) + 2-hydroxy-4-nitrophenolate + dioxygen ⇌ nitrite + H2O + benzene-1,2,4-triol  (intracellular)
   Genes: BCAN_RS11890

5. nitrobenzene 1,2-dioxygenase (MNXR17485_i), EC 1.14.-.-
   H(+) + dioxygen + nitrobenzene ⇌ nitrite + catechol  (intracellular)
   Genes: BCAN_RS11890

6. Anthranilate,NADH:oxygen oxidoreductase (1,2-hydroxylating, deaminating, decarboxylating) (MNXR6101_i), EC 1.14.12.1
   3 H(+) + NADH(2-) + anthranilate + dioxygen ⇌ CO(2) + NH4(+) + catechol + NAD(+)  (intracellular)
   Genes: BCAN_RS13475

7. Anthranilate,NADPH:oxygen oxidoreductase (1,2-hydroxylating, deaminating, decarboxylating) (MNXR5836_i), EC 1.14.12.1
   3 H(+) + anthranilate + dioxygen + NADPH ⇌ CO(2) + NH4(+) + catechol + NADP(+)  (intracellular)
   Genes: BCAN_RS13475

8. aniline dioxygenase (MNXR17479_i), EC 1.14.-.-
   dioxygen + aniline ⇌ NH4(+) + catechol  (intracellular)
   Genes: BCAN_RS11890

9. Acylamide aminohydrolase (MNXR9831_i), EC 3.5.1.13, 3.5.1.4, 3.5.5.1
   H2O + benzamide ⇌ NH4(+) + benzoate  (intracellular)
   Genes: BCAN_RS10580 or BCAN_RS15240

10. mandelate racemase (MNXR6778_i), EC 5.1.2.2
   (S)-mandelate ⇌ (R)-mandelate  (intracellular)
   Genes: MetaCyc_GJ7I_240_MONOMER

Genes: BCAN_RS10095, BCAN_RS13775, MetaCyc_GJ7I_2427_MONOMER, MetaCyc_GJ7I_3303_MONOMER, MetaCyc_GJ7I_16_MONOMER, MetaCyc_GJ7I_413_MONOMER, MetaCyc_GJ7I_2073_MONOMER, MetaCyc_GJ7I_2206_MONOMER, phoA, BCAN_RS11890, BCAN_RS13475, BCAN_RS10580, BCAN_RS15240, MetaCyc_GJ7I_240_MONOMER